RGS9: predicted functional interactions
Reactome functional interaction network. Organism: Homo sapiens.

RGS9 has a predicted functional interaction (classifier score) with RGS7BP (0.94).